L-tryptophan biosynthesis in Mycobacterium intracellulare ATCC 13950

Class: Amino-acid biosynthesis. Proteins placed by automatic annotation (unreviewed entries).

Sub-pathway: L-tryptophan from chorismate
Step 1 of 5: anthranilate synthase (EC 4.1.3.27). Genes: trpE (OCU_30100, H8IQN0)
  chorismate + L-glutamine = anthranilate + pyruvate + L-glutamate + H(+) [RHEA:21732]
Step 3 of 5: phosphoribosylanthranilate isomerase (EC 5.3.1.24); 1-(5-phosphoribosyl)-5-[(5-phosphoribosylamino)methylideneamino]imidazole-4-carboxamide isomerase (EC 5.3.1.16). Genes: priA (OCU_30160, H8IRB4)
  N-(5-phospho-beta-D-ribosyl)anthranilate = 1-(2-carboxyphenylamino)-1-deoxy-D-ribulose 5-phosphate [RHEA:21540]
  1-(5-phospho-beta-D-ribosyl)-5-[(5-phospho-beta-D-ribosylamino)methylideneamino]imidazole-4-carboxamide = 5-[(5-phospho-1-deoxy-D-ribulos-1-ylimino)methylamino]-1-(5-phospho-beta-D-ribosyl)imidazole-4-carboxamide [RHEA:15469]
Step 4 of 5: indole-3-glycerol-phosphate synthase (EC 4.1.1.48). Genes: trpC (OCU_30080, H8IQM8)
  1-(2-carboxyphenylamino)-1-deoxy-D-ribulose 5-phosphate + H(+) = (1S,2R)-1-C-(indol-3-yl)glycerol 3-phosphate + CO2 + H2O [RHEA:23476]
Step 5 of 5: tryptophan synthase (EC 4.2.1.20). Genes: trpA (OCU_30060, H8IQM6), trpB (OCU_30070, H8IQM7)
  (1S,2R)-1-C-(indol-3-yl)glycerol 3-phosphate + L-serine = D-glyceraldehyde 3-phosphate + L-tryptophan + H2O [RHEA:10532]
